A KEGG organism pathway
Organism: Mycobacterium mantenii (Prokaryotes > Bacteria > Actinomycetota > Mycobacterium)
The steps and any description are KEGG's general ones. This genome's genes are matched to them by orthology.

## Reaction sequence 1
1) Pyruvate => (S)-2-Acetolactate. (S)-2-Acetolactate + CO2 <=> 2 Pyruvate (R00226, EC 2.2.1.6). Catalysed by acetolactate synthase I/II/III large subunit: ilvB (MMAN_01120), MMAN_01550, MMAN_31280, MMAN_36570, MMAN_38510, ilvX (MMAN_48520); acetolactate synthase I/III small subunit: ilvH (MMAN_01130).
2) (S)-2-Acetolactate <=> 3-Hydroxy-3-methyl-2-oxobutanoic acid (R05071, EC 1.1.1.86). Catalysed by ketol-acid reductoisomerase: ilvC (MMAN_01140).
3) 3-Hydroxy-3-methyl-2-oxobutanoic acid <=> (R)-2,3-Dihydroxy-3-methylbutanoate. (R)-2,3-Dihydroxy-3-methylbutanoate + NADP+ <=> 3-Hydroxy-3-methyl-2-oxobutanoic acid + NADPH + H+ (R04440, EC 1.1.1.86). Catalysed by ketol-acid reductoisomerase: ilvC.
* Alternative to steps 2-3: (S)-2-Acetolactate => (R)-2,3-Dihydroxy-3-methylbutanoate. (R)-2,3-Dihydroxy-3-methylbutanoate + NADP+ <=> (S)-2-Acetolactate + NADPH + H+ (R04439, EC 1.1.1.86). Catalysed by ketol-acid reductoisomerase: ilvC.
4) (R)-2,3-Dihydroxy-3-methylbutanoate => 3-Methyl-2-oxobutanoic acid. (R)-2,3-Dihydroxy-3-methylbutanoate <=> 3-Methyl-2-oxobutanoic acid + H2O (R04441, EC 4.2.1.9). Catalysed by dihydroxy-acid dehydratase: ilvD (MMAN_37090).
5) 3-Methyl-2-oxobutanoic acid => L-Valine. L-Valine + 2-Oxoglutarate <=> 3-Methyl-2-oxobutanoic acid + L-Glutamate (R01214, EC 2.6.1.42). Catalysed by branched-chain amino acid aminotransferase: MMAN_16030, ilvE (MMAN_17420).
6) New starting compound: 2-Oxobutanoate => (S)-2-Aceto-2-hydroxybutanoate. Pyruvate + 2-Oxobutanoate <=> (S)-2-Aceto-2-hydroxybutanoate + CO2 (R08648, EC 2.2.1.6). Catalysed by acetolactate synthase I/II/III large subunit: ilvB, MMAN_01550, MMAN_31280, MMAN_36570, MMAN_38510, ilvX; acetolactate synthase I/III small subunit: ilvH.
7) (S)-2-Aceto-2-hydroxybutanoate <=> (R)-3-Hydroxy-3-methyl-2-oxopentanoate (R05069, EC 1.1.1.86). Catalysed by ketol-acid reductoisomerase: ilvC.
8) (R)-3-Hydroxy-3-methyl-2-oxopentanoate <=> (R)-2,3-Dihydroxy-3-methylpentanoate. (R)-2,3-Dihydroxy-3-methylpentanoate + NADP+ <=> (R)-3-Hydroxy-3-methyl-2-oxopentanoate + NADPH + H+ (R05068, EC 1.1.1.86). Catalysed by ketol-acid reductoisomerase: ilvC.
9) (R)-2,3-Dihydroxy-3-methylpentanoate => (S)-3-Methyl-2-oxopentanoic acid. (R)-2,3-Dihydroxy-3-methylpentanoate <=> (S)-3-Methyl-2-oxopentanoic acid + H2O (R05070, EC 4.2.1.9). Catalysed by dihydroxy-acid dehydratase: ilvD.
10) (S)-3-Methyl-2-oxopentanoic acid => L-Isoleucine. L-Isoleucine + 2-Oxoglutarate <=> (S)-3-Methyl-2-oxopentanoic acid + L-Glutamate (R02199, EC 2.6.1.42). Catalysed by branched-chain amino acid aminotransferase: MMAN_16030, ilvE.

## Reaction sequence 2
1) 3-Methyl-2-oxobutanoic acid + Acetyl-CoA => alpha-Isopropylmalate. alpha-Isopropylmalate + CoA <=> Acetyl-CoA + 3-Methyl-2-oxobutanoic acid + H2O (R01213, EC 2.3.3.13). Catalysed by 2-isopropylmalate synthase: leuA (MMAN_46190).
2) alpha-Isopropylmalate <=> (2R,3S)-3-Isopropylmalate. alpha-Isopropylmalate <=> 2-Isopropylmaleate + H2O (R03968, EC 4.2.1.33). Catalysed by 3-isopropylmalate/(R)-2-methylmalate dehydratase large subunit: leuC (MMAN_01250), MMAN_23640; 3-isopropylmalate/(R)-2-methylmalate dehydratase small subunit: leuD_1 (MMAN_01260), leuD_2 (MMAN_23660). Then: (2R,3S)-3-Isopropylmalate <=> 2-Isopropylmaleate + H2O (R04001, EC 4.2.1.33). Catalysed by 3-isopropylmalate/(R)-2-methylmalate dehydratase large subunit: leuC, MMAN_23640; 3-isopropylmalate/(R)-2-methylmalate dehydratase small subunit: leuD_1, leuD_2.
3) (2R,3S)-3-Isopropylmalate => 4-Methyl-2-oxopentanoate. (2R,3S)-3-Isopropylmalate + NAD+ <=> (2S)-2-Isopropyl-3-oxosuccinate + NADH + H+ (R04426, EC 1.1.1.85). Catalysed by 3-isopropylmalate dehydrogenase: leuB (MMAN_01180). Then: 4-Methyl-2-oxopentanoate + CO2 <=> (2S)-2-Isopropyl-3-oxosuccinate (R01652). Non-enzymatic.

## Reaction sequence 3 (genes listed for only part of it)
1) Pyruvate => (R)-2-Methylmalate. Reaction R07399. No gene is listed for this step.
2) (R)-2-Methylmalate => 2-Methylmaleate. (R)-2-Methylmalate <=> 2-Methylmaleate + H2O (R03896, EC 4.2.1.35). Catalysed by 3-isopropylmalate/(R)-2-methylmalate dehydratase large subunit: leuC, MMAN_23640; 3-isopropylmalate/(R)-2-methylmalate dehydratase small subunit: leuD_1, leuD_2.
3) 2-Methylmaleate => D-erythro-3-Methylmalate. 2-Methylmaleate + H2O <=> D-erythro-3-Methylmalate (R03898, EC 4.2.1.35). Catalysed by 3-isopropylmalate/(R)-2-methylmalate dehydratase large subunit: leuC, MMAN_23640; 3-isopropylmalate/(R)-2-methylmalate dehydratase small subunit: leuD_1, leuD_2.
4) D-erythro-3-Methylmalate => 2-Oxobutanoate. 2-Oxobutanoate + CO2 + NADH + H+ <=> D-erythro-3-Methylmalate + NAD+ (R00994, EC 1.1.1.85). Catalysed by 3-isopropylmalate dehydrogenase: leuB.

## Further reactions
* L-Threonine => 2-Oxobutanoate. L-Threonine <=> 2-Oxobutanoate + Ammonia (R00996, EC 4.3.1.19). Catalysed by threonine dehydratase: ilvA (MMAN_08060).
* 3-Methyl-2-oxobutanoic acid <=> L-Valine. L-Valine + Pyruvate <=> 3-Methyl-2-oxobutanoic acid + L-Alanine (R01215, EC 2.6.1.66). Catalysed by alanine-synthesizing transaminase: aspC (MMAN_35420).
* L-Leucine <=> 4-Methyl-2-oxopentanoate. L-Leucine + 2-Oxoglutarate <=> 4-Methyl-2-oxopentanoate + L-Glutamate (R01090, EC 2.6.1.42). Catalysed by branched-chain amino acid aminotransferase: MMAN_16030, ilvE.

This pathway is Valine, leucine and isoleucine biosynthesis - Mycobacterium mantenii.
KEGG pathway mman00290
Class: Metabolism > Amino acid metabolism

## Modules complete in this genome
* Valine/isoleucine biosynthesis, pyruvate => valine / 2-oxobutanoate => isoleucine (M00019)
* Isoleucine biosynthesis, threonine => 2-oxobutanoate => isoleucine (M00570)
* Leucine biosynthesis, 2-oxoisovalerate => 2-oxoisocaproate (M00432)
